B cell receptor signaling pathway - Tachyglossus aculeatus (Australian echidna)
KEGG pathway tacu04662
Organism: Tachyglossus aculeatus (Australian echidna) (Eukaryotes > Animals > Mammals > Monotremata)
The steps and any description are KEGG's general ones. This genome's genes are matched to them by orthology.
Only part of this genome's gene assignments is listed here.
Class: Organismal Systems > Immune system

B cells are an important component of adaptive immunity. They produce and secrete millions of different antibody molecules, each of which recognizes a different (foreign) antigen. The B cell receptor (BCR) is an integral membrane protein complex that is composed of two immunoglobulin (Ig) heavy chains, two Ig light chains and two heterodimers of Ig-alpha and Ig-beta. After BCR ligation by antigen, three main protein tyrosine kinases (PTKs) -the SRC-family kinase LYN, SYK and the TEC-family kinase BTK- are activated. Phosphatidylinositol 3-kinase (PI3K) and phospholipase C-gamma 2 (PLC-gamma 2) are important downstream effectors of BCR signalling. This signalling ultimately results in the expression of immediate early genes that further activate the expression of other genes involved in B cell proliferation, differentiation and Ig production as well as other processes.

Interactions and regulation (reference wiring, genes placed by orthology):
- Key: -> activation, -| inhibition, => induced expression, =| repressed expression, --- binding, -+- dissociation, ..> indirect effect, -/- lost interaction, ... state change.
- 119936578 [IGH]/119950161 [IGH] -> LYN
- LYN phosphorylates CD79A, CD79B, BTK and CD19
- LYN -> DAPP1 (phosphorylation)
- DAPP1 -> RAC1/RAC2/RAC3
- BTK phosphorylates PLCG2
- PLCG2 --- BLNK
- PLCG2 is linked to RASGRP3 and PRKCB via Diacylglycerol
- PLCG2 -> D-myo-Inositol 1,4,5-trisphosphate
- BLNK --- BTK; GRB2
- GRB2 --- SOS1/SOS2
- SOS1/SOS2 -> RASGRP3
- RASGRP3 -> HRAS/KRAS/NRAS
- HRAS/KRAS/NRAS ..> FOS/JUN
- HRAS/KRAS/NRAS -> RAF1
- RAF1 -> MAP2K1/MAP2K2 (phosphorylation)
- MAP2K1/MAP2K2 -> MAPK3 (phosphorylation)
- MAPK3 -> FOS/JUN (phosphorylation)
- PRKCB -> CARD11 (phosphorylation)
- CD19 -> PIK3CB group (PIK3CB, PIK3CD, PIK3CA, PIK3R1, PIK3R2, 119939968 [PIK3R1_2_3]); VAV2/VAV3/VAV1
- PIK3CB group is linked to AKT1/AKT3/AKT2 via Phosphatidylinositol-3,4,5-trisphosphate
- AKT1/AKT3/AKT2 -| GSK3B (phosphorylation)
- AKT1/AKT3/AKT2 phosphorylates the complex of IKBKB + IKBKG + CHUK
- PTPN6 --- CD22; CD72
- PTPN6 -| BTK (dephosphorylation)
- BLK -> PLCG2 (phosphorylation)
- VAV2/VAV3/VAV1 --- BLNK
- VAV2/VAV3/VAV1 -> RAC1/RAC2/RAC3
- Calcium cation -> PPP3CB group (PPP3CB, PPP3CC, PPP3CA, PPP3R1)
- PPP3CB group dephosphorylates NFATC2/NFATC1/NFATC3
- INPP5D/INPPL1 -| Phosphatidylinositol-3,4,5-trisphosphate (dephosphorylation)
- PIK3AP1 --- PIK3CB group
- the complex of MALT1 + BCL10 + CARD11 -> IKBKG (ubiquitination)
- IKBKB phosphorylates NFKBIB/NFKBIA/NFKBIE
- NFKBIB/NFKBIA/NFKBIE -+- NFKB1/RELA/119941757 [RELA]

Genes:
- PIK3CB (119925316): phosphatidylinositol-4,5-bisphosphate 3-kinase catalytic subunit alpha/beta/delta [K00922; EC 2.7.1.153]
- PIK3CD (119928657): phosphatidylinositol-4,5-bisphosphate 3-kinase catalytic subunit alpha/beta/delta [K00922; EC 2.7.1.153]
- PIK3CA (119950473): phosphatidylinositol-4,5-bisphosphate 3-kinase catalytic subunit alpha/beta/delta [K00922; EC 2.7.1.153]
- NFKB1 (119947659): nuclear factor NF-kappa-B p105 subunit [K02580]
- NFKBIB (119945840): NF-kappa-B inhibitor beta [K02581]
- 119939968: phosphoinositide-3-kinase regulatory subunit alpha/beta/delta [K02649]
- PIK3R1 (119944606): phosphoinositide-3-kinase regulatory subunit alpha/beta/delta [K02649]
- PIK3R2 (119950141): phosphoinositide-3-kinase regulatory subunit alpha/beta/delta [K02649]
- HRAS (119943939): GTPase HRas [K02833]
- GSK3B (119938249): glycogen synthase kinase 3 beta [K03083; EC 2.7.11.26]
- INPP5D (119930937): phosphatidylinositol-3,4,5-trisphosphate 5-phosphatase 1 [K03084; EC 3.1.3.86]
- SOS1 (119919742): son of sevenless [K03099]
- SOS2 (119936718): son of sevenless [K03099]
- PPP3CB (119925901): serine/threonine-protein phosphatase 2B catalytic subunit [K04348; EC 3.1.3.16]
- PPP3CC (119928491): serine/threonine-protein phosphatase 2B catalytic subunit [K04348; EC 3.1.3.16]
- PPP3CA (119947579): serine/threonine-protein phosphatase 2B catalytic subunit [K04348; EC 3.1.3.16]
- GRB2 (119921987): growth factor receptor-bound protein 2 [K04364]
- RAF1 (119950321): RAF proto-oncogene serine/threonine-protein kinase [K04366; EC 2.7.11.1]
- MAP2K1 (119946061): mitogen-activated protein kinase kinase 1 [K04368; EC 2.7.12.2]
- MAP2K2 (119949207): mitogen-activated protein kinase kinase 2 [K04369; EC 2.7.12.2]
- MAPK3 (119942057): mitogen-activated protein kinase 1/3 [K04371; EC 2.7.11.24]
- FOS (119925518): proto-oncogene protein c-fos [K04379]
- RAC1 (119941935): Ras-related C3 botulinum toxin substrate 1 [K04392]
- NFATC1 (119949374): nuclear factor of activated T-cells, cytoplasmic 1 [K04446]
- JUN (119933602): transcription factor AP-1 [K04448]
- AKT1 (119920101): RAC serine/threonine-protein kinase [K04456; EC 2.7.11.1]
- AKT3 (119940742): RAC serine/threonine-protein kinase [K04456; EC 2.7.11.1]
- AKT2 (119945990): RAC serine/threonine-protein kinase [K04456; EC 2.7.11.1]
- CHUK (119938078): inhibitor of nuclear factor kappa-B kinase subunit alpha [K04467; EC 2.7.11.10]
- NFKBIA (119936543): NF-kappa-B inhibitor alpha [K04734]
- 119941757: transcription factor p65 [K04735]
- RELA (119943910): transcription factor p65 [K04735]
- PTPN6 (119946604): tyrosine-protein phosphatase non-receptor type 6 [K05697; EC 3.1.3.48]
- VAV2 (119926571): guanine nucleotide exchange factor VAV [K05730]
- VAV3 (119926572): guanine nucleotide exchange factor VAV [K05730]
- VAV1 (119950267): guanine nucleotide exchange factor VAV [K05730]
- LYN (119945472): tyrosine-protein kinase Lyn [K05854; EC 2.7.10.2]
- PLCG2 (119934772): phosphatidylinositol phospholipase C, gamma-2 [K05859; EC 3.1.4.11]
- NFKBIE (119940643): NF-kappa-B inhibitor epsilon [K05872]
- PPP3R1 (119932375): serine/threonine-protein phosphatase 2B regulatory subunit [K06268]
- CD19 (119942788): B-lymphocyte antigen CD19 [K06465]
- CD22 (119945725): CD22 antigen [K06467]
- CD72 (119922910): CD72 antigen [K06504]
- CD79A (119946115): CD79A antigen [K06506]
- CD79B (119934711): CD79B antigen [K06507]
- CD81 (119943554): CD81 antigen [K06508]
- 119936578: immunoglobulin gamma-1 heavy chain-like [K06856]
- 119950161: uncharacterized protein LOC119950161 [K06856]
- IKBKB (119928394): inhibitor of nuclear factor kappa-B kinase subunit beta [K07209; EC 2.7.11.10]
- IKBKG (119930088): inhibitor of nuclear factor kappa-B kinase subunit gamma [K07210]
- CARD11 (119942278): caspase recruitment domain-containing protein 11 [K07367]
- BCL10 (119926730): B-cell CLL/lymphoma 10 [K07368]
- MALT1 (119925577): mucosa-associated lymphoid tissue lymphoma translocation protein 1 [K07369; EC 3.4.22.-]
- BTK (119929721): Bruton agammaglobulinemia tyrosine kinase [K07370; EC 2.7.10.2]
- BLNK (119925873): B-cell linker protein [K07371]
- KRAS (119948840): GTPase KRas [K07827]
- NRAS (119930533): GTPase NRas [K07828]
- RAC2 (119936808): Ras-related C3 botulinum toxin substrate 2 [K07860]
- RAC3 (119923474): Ras-related C3 botulinum toxin substrate 3 [K07861]
- BLK (119949440): B lymphoid tyrosine kinase [K08890; EC 2.7.10.2]
- DAPP1 (119947685): dual adapter for phosphotyrosine and 3-phosphotyrosine and 3-phosphoinositide [K12229]
- PIK3AP1 (119925574): phosphoinositide 3-kinase adapter protein 1 [K12230]
- RASGRP3 (119926215): RAS guanyl-releasing protein 3 [K12362]
- INPPL1 (119943861): phosphatidylinositol-3,4,5-trisphosphate 5-phosphatase 2 [K15909; EC 3.1.3.86]
- NFATC2 (119931467): nuclear factor of activated T-cells, cytoplasmic 2 [K17332]
- NFATC3 (119950048): nuclear factor of activated T-cells, cytoplasmic 3 [K17333]
- PRKCB (119941816): classical protein kinase C beta type [K19662; EC 2.7.11.13]
